Biosynthesis of various other secondary metabolites - Yersinia similis
KEGG pathway ysi00997
Organism: Yersinia similis (Prokaryotes > Bacteria > Enterobacteria > Yersinia)
Projected from a reference pathway through KEGG orthologs, so not all of it need apply to this organism.
Class: Metabolism > Biosynthesis of other secondary metabolites

Reactions:
  L-Lysine => N6-Hydroxy-L-lysine. L-Lysine + Oxygen + NADPH + H+ <=> N6-Hydroxy-L-lysine + NADP+ + H2O (R00448, EC 1.14.13.59). Catalysed by lysine N6-hydroxylase: BF17_03350.
  N6-Hydroxy-L-lysine => N6-Acetyl-N6-hydroxy-L-lysine. Acetyl-CoA + N6-Hydroxy-L-lysine <=> CoA + N6-Acetyl-N6-hydroxy-L-lysine (R03168, EC 2.3.1.102). Catalysed by acetyl CoA:N6-hydroxylysine acetyl transferase: BF17_03340.
  N6-Acetyl-N6-hydroxy-L-lysine => N2-Citryl-N6-acetyl-N6-hydroxy-L-lysine. Citrate + N6-Acetyl-N6-hydroxy-L-lysine + ATP <=> N2-Citryl-N6-acetyl-N6-hydroxy-L-lysine + AMP + Diphosphate (R10090, EC 6.3.2.38). Catalysed by N2-citryl-N6-acetyl-N6-hydroxylysine synthase: BF17_03335.
  N2-Citryl-N6-acetyl-N6-hydroxy-L-lysine => Aerobactin. N2-Citryl-N6-acetyl-N6-hydroxy-L-lysine + N6-Acetyl-N6-hydroxy-L-lysine + ATP <=> Aerobactin + AMP + Diphosphate (R10091, EC 6.3.2.39). Catalysed by aerobactin synthase: BF17_03345.
